EMBL GEMs Microtetraspora malaysiensis NBRC 100735: Exchange and demand reactions
Organism: Microtetraspora malaysiensis NBRC 100735
193 reactions.

Boundary reactions, extracellular space, both ways: (S)-Propane-1,2-diol; D-Glucose; H2O; 2',3'-Cyclic AMP; 2',3'-Cyclic CMP; 2',3'-Cyclic GMP; 2',3'-Cyclic UMP; 2-Dehydro-D-gluconate; H+; 2 Hydroxymethyl phenol; 2-Phosphoglycolate; L-Leucine; 3'-AMP; 3'-cmp; 3'-GMP; 3 Hydroxyphenylacetic acid; 3'-UMP; 4-Hydroxybenzaldehyde; 4-Hydroxy-L-threonine; Chloride; L-Arabinose; Alpha-L-Arabinan (3 subunits); L Arabinitol; Acetoacetate; Acetaldehyde; N-Acetyl-D-glucosamine; Acetate; Choline; Phosphate; Acetyl-cystine-bimane; Adenosine; Inosine; Ammonium; Adenine; Agmatine; L-Malate; D-Alanyl-D-alanine; D-Alanine; L-Glutamine; L-Arginine; AMP; Cys-Gly; Maltose; N-Acetyl-D-glucosamine(anhydrous)N-Acetylmuramic acid; D Arabinose; Fe3+; Arbutin; L-Lysine; Ornithine; Arsenite; Arsenate; Potassium; L-Proline; Cellobiose; Methanol; Bimane; Butanesulfonate; Butyrate (n-C4:0); Benzyl alcohol; Benzoate; Calcium; Cellulose (n=6 repeating units); Cellulose (n=4 repeating units); Magnesium; Mn2+; Co2+; Zinc; Succinate; Formate; Oxalate; CMP; CO2; Cytosine; Cu2+; Cu+; Cyanate; O2; L-Glutamate; Diacetyl; Deoxyadenosine; DAMP; Decanoate (n-C10:0); DCMP; Deoxycytidine; Dodecanoate (n-C12:0); 2-Dehydro-3-deoxy-D-gluconate; DGMP; Deoxyguanosine; Dihydroxyacetone; Dimethyl sulfide; Dimethyl sulfoxide; 1-deoxy-D-xylulose; D-Galacturonate; Octadecanoate (n-C18:0); Octadecenoate (n-C18:1); Tetradecanoate (n-C14:0); Ethanolamine; Ethanesulfonate; Ethanol; H2; Fe2+; Enterochelin; Formamide; Fumarate; D-Galactose; L-Galactonate; Galactitol; Reduced glutathione; D-Glucarate; D-Glucuronate; Beta-1,3/1,4-glucan (Barley, n=6, Glc beta1->3,4 Glc); Beta-1,3/1,4-glucan (Barley, n=4, Glc beta1->3,4 Glc); Glycerol 3-phosphate; D-Glyceraldehyde; Glycine betaine; Glycerol; GMP; Guanosine; Guanine; Hydrogen sulfide; 3-hydroxycinnamic acid; Protoheme; Hexanesulfonate; L-Histidine; 4-Hydroxyphenylacetate; 3-(3-hydroxy-phenyl)propionate; Hydroquinone; Hypoxanthine; Taurine; L-Isoleucine; IMP; Myo-Inositol; Isethionic acid; Lactose; L-Lactate; Laminaribiose; Maltoheptaose; Mannobiose (beta-1,4); Mannotriose (beta-1,4); Mannotetraose; L-Methionine; Methanesulfonate; Nitrite; UMP; Nitrate; Nitric oxide; Uridine; Oxaloacetate; Octanoate (n-C8:0); Phenylacetic acid.
Boundary reactions, extracellular space, both ways: Phthiocerol dimycocerosate A (Mtb); Phenol; (R)-Pantothenate; Propionate (n-C3:0); Phenylpropanoate; L-Prolinylglycine; Putrescine; P-methyltoluene; Pyruvate; Sulfate; L-Valine; Raffinose; Spermidine; Urea; D-Ribose; L-Rhamnose; Salmochelin-S4; Salicin; D-Sorbitol; Shikimate; Sulfur; Sulfoacetate; D-tartrate; Tetrathionate; Toluene; Trehalose; Thiosulfate; Uracil; Vanillate; Xanthosine 5'-phosphate; Xanthosine; Xylan (12 backbone units, 3 glcur side chain); Xylan (4 backbone units, 1 glcur side chain); Xylan (8 backbone units, 2 glcur side chain); Xylotriose; D-Xylose; Xylobiose; L-Xylulose.
Boundary reactions, cytosol, leaves the system: 4-Hydroxy-benzyl alcohol; 5'-deoxyribose; Heme O; Lipoate (protein bound); Siroheme.